A KEGG organism pathway
Organism: Clavispora lusitaniae CBS 6936 (Eukaryotes > Fungi > Ascomycetes > Pichiomycetes)
Derived from the reference map by orthology, which does not show that the pathway is active here.

Reaction sequence 1
(1) Dolichyl phosphate => N-Acetyl-D-glucosaminyldiphosphodolichol. UDP-N-acetyl-alpha-D-glucosamine + Dolichyl phosphate <=> UMP + N-Acetyl-D-glucosaminyldiphosphodolichol (R05969, EC 2.7.8.15). Catalysed by UDP-N-acetylglucosamine--dolichyl-phosphate N-acetylglucosaminephosphotransferase: A9F13_23g00836.
(2) N-Acetyl-D-glucosaminyldiphosphodolichol => N,N'-Chitobiosyldiphosphodolichol. UDP-N-acetyl-D-glucosamine + N-Acetyl-D-glucosaminyldiphosphodolichol <=> UDP + N,N'-Chitobiosyldiphosphodolichol (R05970, EC 2.4.1.141). Catalysed by beta-1,4-N-acetylglucosaminyltransferase: A9F13_06g01848; beta-1,4-N-acetylglucosaminyltransferase: A9F13_03g03487.
(3) N,N'-Chitobiosyldiphosphodolichol => (GlcNAc)2 (Man)1 (PP-Dol)1. GDP-D-mannose + N,N'-Chitobiosyldiphosphodolichol <=> GDP + G00003 (R05972, EC 2.4.1.142). Catalysed by beta-1,4-mannosyltransferase: A9F13_06g01287.
(4) (GlcNAc)2 (Man)1 (PP-Dol)1 => (GlcNAc)2 (Man)2 (PP-Dol)1. GDP-D-mannose + G00003 <=> GDP + G00004 (R05973, EC 2.4.1.132). Catalysed by alpha-1,3/alpha-1,6-mannosyltransferase: A9F13_03g01507.
(5) (GlcNAc)2 (Man)2 (PP-Dol)1 => (GlcNAc)2 (Man)3 (PP-Dol)1. GDP-D-mannose + G00004 <=> GDP + G00005 (R06238, EC 2.4.1.257). Catalysed by alpha-1,3/alpha-1,6-mannosyltransferase: A9F13_03g01507.
(6) (GlcNAc)2 (Man)3 (PP-Dol)1 => (GlcNAc)2 (Man)4 (PP-Dol)1. G00005 + GDP-D-mannose <=> G10526 + GDP (R06127, EC 2.4.1.131). Catalysed by alpha-1,2-mannosyltransferase: A9F13_02g02563.
(7) (GlcNAc)2 (Man)4 (PP-Dol)1 => (GlcNAc)2 (Man)5 (PP-Dol)1. G10526 + GDP-D-mannose <=> G00006 + GDP (R06128, EC 2.4.1.131). Catalysed by alpha-1,2-mannosyltransferase: A9F13_02g02563.
(8) (GlcNAc)2 (Man)5 (PP-Dol)1 => (GlcNAc)2 (Man)6 (PP-Dol)1. Dolichyl phosphate D-mannose + G00006 <=> Dolichyl phosphate + G10595 (R06258, EC 2.4.1.258). Catalysed by alpha-1,3-mannosyltransferase: A9F13_14g00935.
(9) (GlcNAc)2 (Man)6 (PP-Dol)1 => (GlcNAc)2 (Man)7 (PP-Dol)1. Dolichyl phosphate D-mannose + G10595 <=> Dolichyl phosphate + G10596 (R06259, EC 2.4.1.259). Catalysed by alpha-1,2-mannosyltransferase: A9F13_23g00737.
(10) (GlcNAc)2 (Man)7 (PP-Dol)1 => (GlcNAc)2 (Man)8 (PP-Dol)1. Dolichyl phosphate D-mannose + G10596 <=> Dolichyl phosphate + G10597 (R06260, EC 2.4.1.260). Catalysed by alpha-1,6-mannosyltransferase: A9F13_04g02123.
(11) (GlcNAc)2 (Man)8 (PP-Dol)1 => (GlcNAc)2 (Man)9 (PP-Dol)1. Dolichyl phosphate D-mannose + G10597 <=> Dolichyl phosphate + G00007 (R06261, EC 2.4.1.261). Catalysed by alpha-1,2-mannosyltransferase: A9F13_23g00737.
(12) From the substrate of step 1: Dolichyl phosphate => Dolichyl beta-D-glucosyl phosphate. UDP-glucose + Dolichyl phosphate <=> UDP + Dolichyl beta-D-glucosyl phosphate (R01005, EC 2.4.1.117). Catalysed by dolichyl-phosphate beta-glucosyltransferase: A9F13_13g01298.
(13) Dolichyl beta-D-glucosyl phosphate + (GlcNAc)2 (Man)9 (PP-Dol)1 => (Glc)1 (GlcNAc)2 (Man)9 (PP-Dol)1. Dolichyl D-glucosyl phosphate + G00007 <=> Dolichyl phosphate + G10598 (R06262, EC 2.4.1.267). Catalysed by alpha-1,3-glucosyltransferase: A9F13_11g01353.
(14) (Glc)1 (GlcNAc)2 (Man)9 (PP-Dol)1 => (Glc)2 (GlcNAc)2 (Man)9 (PP-Dol)1. Dolichyl D-glucosyl phosphate + G10598 <=> Dolichyl phosphate + G10599 (R06263, EC 2.4.1.265). Catalysed by alpha-1,3-glucosyltransferase: A9F13_09g01089.
(15) (Glc)2 (GlcNAc)2 (Man)9 (PP-Dol)1 => (Glc)3 (GlcNAc)2 (Man)9 (PP-Dol)1. Dolichyl D-glucosyl phosphate + G10599 <=> Dolichyl phosphate + G00008 (R06264, EC 2.4.1.256). Catalysed by alpha-1,2-glucosyltransferase: A9F13_08g01925.

Reaction sequence 2 (genes listed for only part of it)
(1) (Glc)3 (GlcNAc)2 (Man)9 (Asn)1 => (Glc)2 (GlcNAc)2 (Man)9 (Asn)1. H2O + G00009 <=> beta-D-Glucose + G00171 (R05979, EC 3.2.1.106). Catalysed by mannosyl-oligosaccharide glucosidase: A9F13_04g01419.
(2) (Glc)2 (GlcNAc)2 (Man)9 (Asn)1 => (Glc)1 (GlcNAc)2 (Man)9 (Asn)1. H2O + G00171 <=> D-Glucose + G00010 (R05980, EC 3.2.1.207). Catalysed by mannosyl-oligosaccharide alpha-1,3-glucosidase: A9F13_01g07689.
(3) (Glc)1 (GlcNAc)2 (Man)9 (Asn)1 => (GlcNAc)2 (Man)9 (Asn)1. H2O + G00010 <=> D-Glucose + G00011 (R05981, EC 3.2.1.207). Catalysed by mannosyl-oligosaccharide alpha-1,3-glucosidase: A9F13_01g07689.
(4) (GlcNAc)2 (Man)9 (Asn)1 => (GlcNAc)2 (Man)8 (Asn)1. H2O + G00011 <=> D-Mannose + G10694 (R06722, EC 3.2.1.209). Catalysed by endoplasmic reticulum Man9GlcNAc2 1,2-alpha-mannosidase: A9F13_04g00121.
(5) (GlcNAc)2 (Man)8 (Asn)1 => (GlcNAc)2 (Man)5 (Asn)1. Reaction R12479. No gene is listed for this step.

Further reactions
- (Glc)3 (GlcNAc)2 (Man)9 (PP-Dol)1 + Protein asparagine => Dolichyl diphosphate + (Glc)3 (GlcNAc)2 (Man)9 (Asn)1. Protein asparagine + G00008 <=> Dolichyl diphosphate + G00009 (R05976, EC 2.4.99.18). Catalysed by dolichyl-diphosphooligosaccharide---protein glycosyltransferase: A9F13_12g01155; dolichyl-diphosphooligosaccharide---protein glycosyltransferase subunit 1 (ribophorin I): A9F13_04g03729; dolichyl-diphosphooligosaccharide---protein glycosyltransferase subunit 2 (ribophorin II): A9F13_20g00242; dolichyl-diphosphooligosaccharide---protein glycosyltransferase subunit DAD1/OST2: A9F13_03g00869; dolichyl-diphosphooligosaccharide---protein glycosyltransferase subunit 3/6: A9F13_06g00473, A9F13_21g00407; dolichyl-diphosphooligosaccharide---protein glycosyltransferase subunit DDOST/WBP1: A9F13_07g01397.
- Dolichol => Dolichyl phosphate. CTP + Dolichol <=> CDP + Dolichyl phosphate (R01018, EC 2.7.1.108). Catalysed by dolichol kinase: A9F13_24g00143.
- GDP-mannose + Dolichyl phosphate => Dolichyl phosphate D-mannose. GDP-mannose + Dolichyl phosphate <=> GDP + Dolichyl phosphate D-mannose (R01009, EC 2.4.1.83). Catalysed by dolichol-phosphate mannosyltransferase: A9F13_01g06281; dolichol phosphate-mannose biosynthesis regulatory protein: A9F13_06g03894; dolichol-phosphate mannosyltransferase subunit 3: A9F13_04g01848.
- Dolichyl diphosphate => Dolichyl phosphate. Dolichyl diphosphate + H2O <=> Dolichyl phosphate + Orthophosphate (R01004, EC 3.6.1.43). Catalysed by dolichyldiphosphatase: A9F13_13g01617.
- Polyprenol => Dolichol. Dolichol + NADP+ <=> Polyprenol + NADPH + H+ (R12299, EC 1.3.1.94). Catalysed by 3-oxo-5-alpha-steroid 4-dehydrogenase 3 / polyprenol reductase: A9F13_04g03520.
- ditrans,polycis-Polyprenal => Dolichal. Dolichal + NADP+ <=> ditrans,polycis-Polyprenal + NADPH + H+ (R13444, EC 1.3.1.94). Catalysed by 3-oxo-5-alpha-steroid 4-dehydrogenase 3 / polyprenol reductase: A9F13_04g03520.

The pathway described above: N-Glycan biosynthesis - Clavispora lusitaniae CBS 6936
KEGG pathway clus00510
Class: Metabolism > Glycan biosynthesis and metabolism

N-glycans or asparagine-linked glycans are major constituents of glycoproteins in eukaryotes. N-glycans are covalently attached to asparagine with the consensus sequence of Asn-X-Ser/Thr by an N-glycosidic bond, GlcNAc b1- Asn. Biosynthesis of N-glycans begins on the cytoplasmic face of the ER membrane with the transferase reaction of UDP-GlcNAc and the lipid-like precursor P-Dol (dolichol phosphate) to generate GlcNAc a1- PP-Dol. After sequential addition of monosaccharides by ALG glycosyltransferases, the N-glycan precursor is attached by the OST (oligosaccharyltransferase) complex to the polypeptide chain that is being synthesized and translocated through the ER membrane. The protein-bound N-glycan precursor is subsequently trimmed, extended, and modified in the ER and Golgi by a complex series of reactions catalyzed by membrane-bound glycosidases and glycosyltransferases. N-glycans thus synthesized are classified into three types: high-mannose type, complex type, and hybrid type. Defects in N-glycan biosynthesis lead to a variety of human diseases known as congenital disorders of glycosylation.

Modules complete in this genome
- N-glycan precursor biosynthesis (M00055)
- N-glycosylation by oligosaccharyltransferase (M00072)
